A KEGG organism pathway
Organism: Riemerella anatipestifer ATCC 11845 = DSM 15868 (Prokaryotes > Bacteria > Bacteroidota > Riemerella)
Derived from the reference map by orthology, which does not show that the pathway is active here.

Reactions
* L-Asparagine => L-Aspartate. L-Asparagine + H2O <=> L-Aspartate + Ammonia (R00485, EC 3.5.1.1). Catalysed by L-asparaginase: RA0C_0669.
* 3-Cyano-L-alanine => gamma-Glutamyl-beta-cyanoalanine. 3-Cyano-L-alanine + L-Glutamate <=> gamma-Glutamyl-beta-cyanoalanine + H2O (R03970, EC 2.3.2.2). Catalysed by gamma-glutamyltranspeptidase / glutathione hydrolase: RA0C_0436.
* 3-Aminopropiononitrile => gamma-Glutamyl-beta-aminopropiononitrile. 3-Aminopropiononitrile + L-Glutamate <=> gamma-Glutamyl-beta-aminopropiononitrile + H2O (R03971, EC 2.3.2.2). Catalysed by gamma-glutamyltranspeptidase / glutathione hydrolase: RA0C_0436.
* Glycine <=> L-Serine. 5,10-Methylenetetrahydrofolate + Glycine + H2O <=> Tetrahydrofolate + L-Serine (R00945, EC 2.1.2.1). Catalysed by glycine hydroxymethyltransferase: RA0C_1000.

Name of this pathway: Cyanoamino acid metabolism - Riemerella anatipestifer ATCC 11845 = DSM 15868
KEGG pathway rai00460
Class: Metabolism > Metabolism of other amino acids
